One subsystem of EMBL GEMs Planococcus kocurii ATCC 43650, a genome-scale metabolic model of Planococcus kocurii ATCC 43650: 4 reactions.
The model file names no subsystems; reactions are grouped by the subsystem or pathway that their identifiers have in BiGG, VMH, KEGG or MetaCyc, so a group may be only a fragment of its pathway.

reaction | equation | compartment | EC | gene rule | PMID
Galactosyltransferase LPS O antigen biosynthesis | Undecaprenyl phosphate + UDPgalactose => UMP + Undecaprenyl-diphosphate-galactose | cytosol | - | - | -
Rhamnosyl transferase LPS O antigen biosynthesis | DTDP-L-rhamnose + Undecaprenyl-diphosphate-galactose => DTDP + H+ + Undecaprenyl-diphosphate-galactose-rhamnose | cytosol | - | - | -
Mannosyl transferase LPS O antigen biosynthesis | GDP-D-mannose + Undecaprenyl-diphosphate-galactose-rhamnose => GDP + H+ + Undecaprenyl-diphosphate-galactose-rhamnose-mannose | cytosol | - | - | -
Abequosyl transferase LPS O antigen biosynthesis | Undecaprenyl-diphosphate-galactose-rhamnose-mannose + CDP-abequose => CDP + H+ + Undecaprenyl diphosphate galactose-rhamnose-mannose-abequose | cytosol | - | - | -

Subsystem: Lipopolysaccharide Biosynthesis / Recycling